Tmem39a
Organism: Rattus norvegicus (translated from human by orthology)
Evidence: text mining, prediction, high-throughput screens or automatic expansion of pathway diagrams; not curated as such by hand
Identifier: Q5U2V9
Protein name: Transmembrane protein 39A

Text-mined or predicted regulation:
1. Transcription factors without a cited paper, each regulates transcription of Tmem39a: E2f4, Ets1, Foxp1, Mitf, Tfap2c [PAZAR, DoRothEA confidence D]; Jund, Yy1 [ENCODE-proximal]; Stat5b [ReMap, DoRothEA confidence D]